Organism: Ruthenibacterium lactatiformans. Proteins placed by automatic annotation (unreviewed entries).

Member: phosphoenolpyruvate carboxykinase (GTP) (EC 4.1.1.32). Genes: pckG (TQ39_12360, A0A0D8J0Y9)
  oxaloacetate + GTP = phosphoenolpyruvate + GDP + CO2 [RHEA:10388]
Member: fructose-bisphosphatase (EC 3.1.3.11). Genes: fbp (TQ39_07835, A0A0D8J0M1)
  beta-D-fructose 1,6-bisphosphate + H2O = beta-D-fructose 6-phosphate + phosphate [RHEA:11064]
Member: glucose-6-phosphate isomerase (EC 5.3.1.9). Genes: pgi (TQ39_11480, A0A0D8IXW0)
  alpha-D-glucose 6-phosphate = beta-D-fructose 6-phosphate [RHEA:11816]
Member: triose-phosphate isomerase (EC 5.3.1.1). Genes: tpiA (TQ39_03410, A0A0D8J1Z5)
  D-glyceraldehyde 3-phosphate = dihydroxyacetone phosphate [RHEA:18585]
Member: L-serine ammonia-lyase (EC 4.3.1.17). Genes: TQ39_00420 (A0A0D8J6A3)
  L-serine = pyruvate + NH4(+) [RHEA:19169]

Pathway: gluconeogenesis (carbohydrate biosynthesis) in Ruthenibacterium lactatiformans.
